One subsystem of Vibrio_splendidus_S51_bc46__testmultiplegenomes_RAST_fbamodel_SEED_model (TheMEMOLab/SalmonMicrobialGenomeAtlas_SMGA), a genome-scale metabolic model of Vibrio splendidus: 12 reactions and 14 genes.
The model file names no subsystems; reactions are grouped by the subsystem or pathway that their identifiers have in BiGG, VMH, KEGG or MetaCyc, so a group may be only a fragment of its pathway.

1. ATP:D-tagatose-6-phosphate 1-phosphotransferase, EC 2.7.1.11, 2.7.1.144, 2.7.1.56
   ATP + D-Tagatose 6-phosphate <=> ADP + H+ + D-Tagatose 1,6-biphosphate  (cytosol_0)
   Genes: Vibrio_splendidus_S51_bc46__testmultiplegenomes.RAST.CDS.2959

2. UDPglucose 4-epimerase, EC 5.1.3.2
   UDP-glucose <=> UDP-galactose  (cytosol_0)
   Genes: Vibrio_splendidus_S51_bc46__testmultiplegenomes.RAST.CDS.2511 or Vibrio_splendidus_S51_bc46__testmultiplegenomes.RAST.CDS.236 or Vibrio_splendidus_S51_bc46__testmultiplegenomes.RAST.CDS.3432

3. UDPglucose:alpha-D-galactose-1-phosphate uridylyltransferase, EC 2.7.7.12
   UDP-glucose + D-Galactose 1-phosphate <=> UDP-galactose + Glucose-1-phosphate  (cytosol_0)
   Genes: Vibrio_splendidus_S51_bc46__testmultiplegenomes.RAST.CDS.2510

4. Protein-N(pai)-phosphohistidine:sugar N(pai)-phosphotransferase, EC 2.7.1.69
   Dulcose + Protein N-pros-phosphohistidine <=> Galactitol 1-phosphate + Protein histidine  (cytosol_0)
   Genes: (Vibrio_splendidus_S51_bc46__testmultiplegenomes.RAST.CDS.4488 or Vibrio_splendidus_S51_bc46__testmultiplegenomes.RAST.CDS.3872) or (Vibrio_splendidus_S51_bc46__testmultiplegenomes.RAST.CDS.3456 or Vibrio_splendidus_S51_bc46__testmultiplegenomes.RAST.CDS.3874)

5. N-Acetyl-D-galactosamine 6-phosphate amidohydrolase, EC 3.5.1.25
   H2O + N-Acetyl-D-galactosamine 6-phosphate <=> Acetate + D-Galactosamine 6-phosphate  (cytosol_0)
   Genes: Vibrio_splendidus_S51_bc46__testmultiplegenomes.RAST.CDS.2333

6. a-galactosidase (stachyose), EC 3.2.1.22
   H2O + Stachyose => Galactose + Melitose  (cytosol_0)
   Genes: Vibrio_splendidus_S51_bc46__testmultiplegenomes.RAST.CDS.4139 or Vibrio_splendidus_S51_bc46__testmultiplegenomes.RAST.CDS.2527

7. melibiose galactohydrolase, EC 3.2.1.22
   H2O + Melibiose <=> D-Glucose + Galactose  (cytosol_0)
   Genes: Vibrio_splendidus_S51_bc46__testmultiplegenomes.RAST.CDS.4139 or Vibrio_splendidus_S51_bc46__testmultiplegenomes.RAST.CDS.2527

8. ATP:D-galactose 1-phosphotransferase, EC 2.7.1.6
   ATP + Galactose => ADP + H+ + D-Galactose 1-phosphate  (cytosol_0)
   Genes: Vibrio_splendidus_S51_bc46__testmultiplegenomes.RAST.CDS.2509

9. UTP alpha D galactose 1 phosphate uridylyltransferase, EC 2.7.7.10
   UTP + D-Galactose 1-phosphate => PPi + UDP-galactose  (cytosol_0)
   Genes: Vibrio_splendidus_S51_bc46__testmultiplegenomes.RAST.CDS.2510

10. Raffinose galactohydrolase, EC 3.2.1.22
   H2O + Melitose => Sucrose + Galactose  (cytosol_0)
   Genes: Vibrio_splendidus_S51_bc46__testmultiplegenomes.RAST.CDS.4139 or Vibrio_splendidus_S51_bc46__testmultiplegenomes.RAST.CDS.2527

11. sucrose glucohydrolase, EC 3.2.1.10, 3.2.1.20, 3.2.1.48
   H2O + Sucrose => D-Glucose + D-Fructose  (cytosol_0)
   Genes: Vibrio_splendidus_S51_bc46__testmultiplegenomes.RAST.CDS.4452

12. rxn03838, EC 3.2.1.22
   H2O + Manninotriose => Galactose + Melibiose  (cytosol_0)
   Genes: Vibrio_splendidus_S51_bc46__testmultiplegenomes.RAST.CDS.4139 or Vibrio_splendidus_S51_bc46__testmultiplegenomes.RAST.CDS.2527

Subsystem: Galactose metabolism